Organism: Amnibacterium setariae. Proteins placed by automatic annotation (unreviewed entries).

Member: glycine hydroxymethyltransferase (EC 2.1.2.1). Genes: glyA (D1781_02990, A0A3A1U0H4)
  (6R)-5,10-methylene-5,6,7,8-tetrahydrofolate + glycine + H2O = (6S)-5,6,7,8-tetrahydrofolate + L-serine [RHEA:15481]
Member: methenyltetrahydrofolate cyclohydrolase (EC 3.5.4.9); methylenetetrahydrofolate dehydrogenase (NADP(+)) (EC 1.5.1.5). Genes: folD (D1781_02995, A0A3A1UAR1)
  (6R)-5,10-methenyltetrahydrofolate + H2O = (6R)-10-formyltetrahydrofolate + H(+) [RHEA:23700]
  (6R)-5,10-methylene-5,6,7,8-tetrahydrofolate + NADP(+) = (6R)-5,10-methenyltetrahydrofolate + NADPH [RHEA:22812]

Pathway: tetrahydrofolate interconversion (one-carbon metabolism) in Amnibacterium setariae.
